Organism: Croceibacterium atlanticum 26DY36, genome GCF_001008165.2 (Alphaproteobacteria); 36 of 67 orthologous groups of one pathway present.

- DusA, tRNA-dihydrouridine synthase (COG0042; EC 1.3.1.91): WYH_RS02740 (WP_046902614.1, 340 aa)
- MiaA, tRNA A37 N6-isopentenylltransferase MiaA (COG0324; EC 2.5.1.75): WYH_RS01945 (WP_046902485.1, 320 aa)
- MiaB, tRNA A37 methylthiotransferase MiaB (COG0621; EC 2.8.4.3): WYH_RS04000 (WP_046902809.1, 398 aa), WYH_RS06025 (WP_046903124.1, 447 aa), WYH_RS07420 (WP_046903339.1, 460 aa)
- TsaB, tRNA A37 threonylcarbamoyladenosine modification protein TsaB (COG1214): WYH_RS06000 (WP_046903120.1, 205 aa)
- TsaC, tRNA A37 threonylcarbamoyladenosine synthetase subunit TsaC/SUA5/YrdC (COG0009; EC 2.7.7.87): WYH_RS11365 (WP_046903927.1, 314 aa)
- TsaD, tRNA A37 threonylcarbamoyltransferase TsaD (COG0533; EC 2.3.1.234): WYH_RS15930 (WP_046904622.1, 345 aa)
- TsaE, tRNA A37 threonylcarbamoyladenosine biosynthesis protein TsaE (COG0802): WYH_RS03495 (WP_046902732.1, 147 aa)
- TrmB, tRNA G46 N7-methylase TrmB (COG0220; EC 2.1.1.33): WYH_RS12760 (WP_046904131.1, 232 aa)
- TrmD, tRNA G37 N-methylase TrmD (COG0336; EC 2.1.1.228): WYH_RS01080 (WP_046902354.1, 243 aa)
- MnmA, tRNA U34 2-thiouridine synthase MnmA/TrmU, contains the PP-loop ATPase domain (COG0482; EC 2.8.1.13): WYH_RS11585 (WP_046903958.1, 381 aa)
- MnmE, tRNA U34 5-carboxymethylaminomethyl modifying GTPase MnmE/TrmE (COG0486): WYH_RS11320 (WP_046903919.1, 425 aa)
- MnmG, tRNA U34 5-carboxymethylaminomethyl modifying enzyme MnmG/GidA (COG0445): WYH_RS11325 (WP_046903920.1, 618 aa)
- PcnB, tRNA nucleotidyltransferase/poly(A) polymerase (COG0617; EC 2.7.7.72): WYH_RS04840 (WP_046902942.1, 389 aa)
- QueA, S-adenosylmethionine:tRNA-ribosyltransferase-isomerase (queuine synthetase) (COG0809; EC 2.4.99.17): WYH_RS01985 (WP_046904715.1, 343 aa)
- QueC, 7-cyano-7-deazaguanine synthase (queuosine biosynthesis) (COG0603; EC 6.3.4.20): WYH_RS12010 (WP_046904019.1, 236 aa)
- QueE, 7-carboxy-7-deazaguanine synthase NrdG/QueE (COG0602; EC:4.3.99.3): WYH_RS07060 (WP_046903284.1, 245 aa)
- QueFC, NADPH-dependent 7-cyano-7-deazaguanine reductase QueF, C-terminal domain (COG0780; EC 1.7.1.13): WYH_RS06485 (WP_046903192.1, 155 aa)
- QueG, Epoxyqueuosine reductase QueG (queuosine biosynthesis) (COG1600; EC 1.17.99.6): WYH_RS10510 (WP_244877906.1, 357 aa)
- SpoU, tRNA G18 (ribose-2'-O)-methylase SpoU (COG0566; EC 2.1.1.34): WYH_RS04220 (WP_046904795.1, 266 aa), WYH_RS04940 (WP_082347835.1, 271 aa)
- TadA, tRNA(Arg) A34 adenosine deaminase TadA (COG0590; EC 3.5.4.33): WYH_RS11015 (WP_046903873.1, 151 aa)
- RluF, tRNA(Tyr)-35 pseudouridylate synthase RluF (COG1187): WYH_RS00895 (WP_046902327.1, 254 aa)
- Tgt, Queuine/archaeosine tRNA-ribosyltransferase (COG0343; EC 2.4.2.29): WYH_RS02010 (WP_046902497.1, 374 aa)
- TilS, tRNA(Ile)-lysidine synthase TilS/MesJ or tRNA-C32 2-thiocytidine synthase TtcA (COG0037; EC 6.3.4.19;EC 2.8.1.-): WYH_RS07480 (WP_082347895.1, 326 aa)
- Trm4, tRNA-C34 or C48 C5-methylase Trm4/Trm9 (COG0144; EC:2.1.1.229;EC 2.1.1.-): WYH_RS01355 (WP_046902398.1, 392 aa), WYH_RS13785 (WP_046904293.1, 411 aa)
- Trm7, tRNA-C32/G34 (ribose-2'-O)-methylase Trm7 (COG0293; EC 2.1.1.205): WYH_RS07895 (WP_046903407.1, 221 aa)
- TrmA, tRNA/tmRNA/rRNA uracil-C5-methylase, TrmA/RlmC/RlmD family (COG2265; EC 2.1.1.35;EC 2.1.1.189;EC 2.1.1.190): WYH_RS03305 (WP_046902706.1, 398 aa)
- TrmFO, Folate-dependent tRNA-U54 methylase TrmFO/GidA (COG1206; EC 2.1.1.74): WYH_RS02350 (WP_046902551.1, 450 aa)
- TrmJ, tRNA-C32,U32 (ribose-2'-O)-methylase TrmJ or a related methyltransferase (COG0565; EC 2.1.1.200): WYH_RS02025 (WP_046902500.1, 241 aa)
- Dcm, tRNA-C38 C5-methylase DNMT2/TRDMT1 (COG0270; EC 2.1.1.204): WYH_RS13285 (WP_046904211.1, 418 aa)
- CmoB, tRNA-U34 carboxymethyltransferase CmoB (COG0500; EC 2.5.1.-): WYH_RS16385 (WP_082347724.1, 221 aa)
- CmoM, tRNA-U34 5-carboxymethoxyuridine methylase CmoM (COG2227; EC:2.1.1.-): WYH_RS02420 (WP_046902563.1, 257 aa), WYH_RS08280 (WP_046903466.1, 194 aa), WYH_RS08870 (WP_053833489.1, 337 aa), WYH_RS09545 (WP_046903644.1, 245 aa), WYH_RS14790 (WP_046904437.1, 468 aa)
- TapT, tRNA-U47 aminocarboxypropyltransferase TapT (COG1187; EC:2.5.1.25): WYH_RS00895 (WP_046902327.1, 254 aa)
- TrmL, tRNA(Leu) C34 or U34 (ribose-2'-O)-methylase TrmL, contains SPOUT domain (COG0219; EC 2.1.1.207): WYH_RS06970 (WP_046903269.1, 153 aa)
- TrmR, tRNA 5-hydroxyU34 O-methylase TrmR/YrrM (COG4122; EC 2.1.1.-): WYH_RS14680 (WP_046904419.1, 215 aa), WYH_RS15535 (WP_046904554.1, 275 aa)
- TruA, tRNA-U38,U39,U40 pseudouridine synthase TruA (COG0101; EC 5.4.99.12): WYH_RS04990 (WP_046904827.1, 248 aa)
- TruB, tRNA-U55 pseudouridine synthase TruB (COG0130; EC 5.4.99.25): WYH_RS00150 (WP_046902209.1, 326 aa)
Not found in this genome: MiaE (COG4445), TcdA (COG1179), Bud32 (COG3642), Pcc1 (COG2892), Trm11 (COG1041), MnmC (COG4121), QueD (COG0720), CCA1 (COG1746), Cgi121 (COG1617), Gcd14 (COG2519), Pus10 (COG1258), SEN2 (COG1676), SelU (COG2603), Tan1 (COG1818), Thg1 (COG4021), TiaS (COG1571), TmcA (COG1444), TmcAL (COG1323), Trl1 (COG5324), Trm5 (COG2520), TrmK (COG2384), TrmN6 (COG4123), TrmO (COG1720), TrmY (COG1901), Trm1 (COG1867), Trm10 (COG2419), Trm14 (COG0116), TruD (COG0585), Tyw1 (COG0731), Tyw3 (COG1590),  (COG2117)

Pathway or system: tRNA modification.
